Organism: Mycolicibacterium pulveris. Proteins placed by automatic annotation (unreviewed entries).

Sub-pathway: D-glyceraldehyde 3-phosphate and acetaldehyde from 2-deoxy-alpha-D-ribose 1-phosphate
Step 2 of 2: deoxyribose-phosphate aldolase (EC 4.1.2.4). Genes: deoC (MPUL_16440, A0A7I7UK60)
  2-deoxy-D-ribose 5-phosphate = D-glyceraldehyde 3-phosphate + acetaldehyde [RHEA:12821]

Pathway: 2-deoxy-D-ribose 1-phosphate degradation (carbohydrate degradation) in Mycolicibacterium pulveris.
